L-histidine degradation into L-glutamate in Alicyclobacillus tolerans

Class: Amino-acid degradation. Proteins placed by automatic annotation (unreviewed entries).

Sub-pathway: N-formimidoyl-L-glutamate from L-histidine
Step 1 of 3: histidine ammonia-lyase (EC 4.3.1.3). Genes: SAMN05443507_102109 (A0A1M6L670)
  L-histidine = trans-urocanate + NH4(+) [RHEA:21232]
Step 2 of 3: urocanate hydratase (EC 4.2.1.49). Genes: hutU (SAMN05443507_11458, A0A1M6SQI6)
  4-imidazolone-5-propanoate = trans-urocanate + H2O [RHEA:13101]
Step 3 of 3: imidazolonepropionase (EC 3.5.2.7). Genes: hutI (SAMN05443507_11459, A0A1M6SQV9)
  4-imidazolone-5-propanoate + H2O = N-formimidoyl-L-glutamate [RHEA:23660]

Not placed at a step:
Other members. Genes: SAMN05443507_11456 (A0A1M6SQ95)
